Pathway: Carbapenem biosynthesis - Bifidobacterium catenulatum subsp. kashiwanohense JCM 15439 = DSM 21854
KEGG pathway bks00332
Organism: Bifidobacterium catenulatum subsp. kashiwanohense JCM 15439 = DSM 21854 (Prokaryotes > Bacteria > Actinomycetota > Bifidobacterium)
Derived from the reference map by orthology, which does not show that the pathway is active here.
Class: Metabolism > Biosynthesis of other secondary metabolites

Carbapenems are broad-spectrum beta-lactam antibiotics, which are often considered as the antibiotics of last resort. A naturally occurring carbapenem, thienamycin, was first discovered in Streptomyces cattleya. This diagram shows how a simple carbapenem, carbapenem-3-carboxylate, is synthesized from malonyl-CoA and pyrroline-5-carboxylate. For structurally complex carbapenems, such as thienamycin, olivanic acid, epi-thienamycin and carbapenems of the OA-6129 group, uncertainty remains about the mechanism and timing for the inversion of the C-5 carbapenam bridgehead, the desaturation of the C-2/C-3 bond and the attachment of the C-2 and C-6 side chains.

## Reactions
L-Glutamate => L-Glutamyl 5-phosphate. ATP + L-Glutamate <=> ADP + L-Glutamyl 5-phosphate (R00239, EC 2.7.2.11). Catalysed by glutamate 5-kinase: BBKW_0262.
L-Glutamyl 5-phosphate => L-Glutamate 5-semialdehyde. L-Glutamate 5-semialdehyde + Orthophosphate + NADP+ <=> L-Glutamyl 5-phosphate + NADPH + H+ (R03313, EC 1.2.1.41). Catalysed by glutamate-5-semialdehyde dehydrogenase: BBKW_1129.
